# Secondary metabolism > phenolics > p-coumaroyl-CoA biosynthesis > p-coumarate:CoA ligase (4CL)

Organism: Fragaria vesca
Source: MapMan bin assignment (PLAZA 5.0)

Genes assigned to this bin (3):
- FvH4_6g27940
- FvH4_7g33990
- FvH4_4g09340

Identifier: 9.2.1.3
Parent bin: Secondary metabolism > phenolics > p-coumaroyl-CoA biosynthesis
